UMP biosynthesis via salvage pathway in Alkaliphilus oremlandii OhILAs

Class: Pyrimidine metabolism. Proteins placed by automatic annotation (unreviewed entries).

Sub-pathway: UMP from uridine
Step 1 of 1: uridine/cytidine kinase (EC 2.7.1.48). Genes: udk (Clos_1655, A8MGH2)
  uridine + ATP = UMP + ADP + H(+) [RHEA:16825]
  cytidine + ATP = CMP + ADP + H(+) [RHEA:24674]
